A KEGG organism pathway
Organism: Halioglobus japonicus (Prokaryotes > Bacteria > other Gammaproteobacteria > Halioglobus)
Projected from a reference pathway through KEGG orthologs, so not all of it need apply to this organism.

Reactions:
- Geranoyl-CoA => 3-(4-Methylpent-3-en-1-yl)pent-2-enedioyl-CoA. ATP + Geranoyl-CoA + HCO3- <=> ADP + Orthophosphate + 3-(4-Methylpent-3-en-1-yl)pent-2-enedioyl-CoA (R03494, EC 6.4.1.5). Catalysed by geranyl-CoA carboxylase alpha subunit: BST95_14330; geranyl-CoA carboxylase beta subunit: BST95_14325.
- 3-Hydroxy-3-(4-methylpent-3-en-1-yl)glutaryl-CoA => 7-Methyl-3-oxo-6-octenoyl-CoA. 3-Hydroxy-3-(4-methylpent-3-en-1-yl)glutaryl-CoA <=> 7-Methyl-3-oxo-6-octenoyl-CoA + Acetate (R08090, EC 4.1.3.4). Catalysed by hydroxymethylglutaryl-CoA lyase: BST95_13470, BST95_19150, BST95_14740.
- 7-Methyl-3-oxo-6-octenoyl-CoA => 5-Methylhex-4-enoyl-CoA. 7-Methyl-3-oxo-6-octenoyl-CoA + CoA <=> 5-Methylhex-4-enoyl-CoA + Acetyl-CoA (R08091, EC 2.3.1.16). Catalysed by acetyl-CoA acyltransferase: BST95_06770.
- (2E)-5-Methylhexa-2,4-dienoyl-CoA => 3-Hydroxy-5-methylhex-4-enoyl-CoA. (2E)-5-Methylhexa-2,4-dienoyl-CoA + H2O <=> 3-Hydroxy-5-methylhex-4-enoyl-CoA (R08093, EC 4.2.1.17). Catalysed by 3-hydroxyacyl-CoA dehydrogenase / enoyl-CoA hydratase / 3-hydroxybutyryl-CoA epimerase: BST95_05640, BST95_12545; 3-hydroxyacyl-CoA dehydrogenase / enoyl-CoA hydratase / 3-hydroxybutyryl-CoA epimerase / enoyl-CoA isomerase: BST95_06775.
- 3-Hydroxy-5-methylhex-4-enoyl-CoA => 5-Methyl-3-oxo-4-hexenoyl-CoA. 3-Hydroxy-5-methylhex-4-enoyl-CoA + NAD+ <=> 5-Methyl-3-oxo-4-hexenoyl-CoA + NADH + H+ (R08094, EC 1.1.1.35). Catalysed by 3-hydroxyacyl-CoA dehydrogenase / enoyl-CoA hydratase / 3-hydroxybutyryl-CoA epimerase: BST95_05640, BST95_12545; 3-hydroxyacyl-CoA dehydrogenase / enoyl-CoA hydratase / 3-hydroxybutyryl-CoA epimerase / enoyl-CoA isomerase: BST95_06775.
- 5-Methyl-3-oxo-4-hexenoyl-CoA => 3-Methylcrotonyl-CoA. 5-Methyl-3-oxo-4-hexenoyl-CoA + CoA <=> 3-Methylcrotonyl-CoA + Acetyl-CoA (R08095, EC 2.3.1.16). Catalysed by acetyl-CoA acyltransferase: BST95_06770.
- cis-2-Methyl-5-isopropylhexa-2,5-dienoyl-CoA => 3-Hydroxy-2,6-dimethyl-5-methylene-heptanoyl-CoA. cis-2-Methyl-5-isopropylhexa-2,5-dienoyl-CoA + H2O <=> 3-Hydroxy-2,6-dimethyl-5-methylene-heptanoyl-CoA (R06411, EC 4.2.1.17). Catalysed by 3-hydroxyacyl-CoA dehydrogenase / enoyl-CoA hydratase / 3-hydroxybutyryl-CoA epimerase: BST95_05640, BST95_12545; 3-hydroxyacyl-CoA dehydrogenase / enoyl-CoA hydratase / 3-hydroxybutyryl-CoA epimerase / enoyl-CoA isomerase: BST95_06775.
- trans-2-Methyl-5-isopropylhexa-2,5-dienoyl-CoA => 3-Hydroxy-2,6-dimethyl-5-methylene-heptanoyl-CoA. trans-2-Methyl-5-isopropylhexa-2,5-dienoyl-CoA + H2O <=> 3-Hydroxy-2,6-dimethyl-5-methylene-heptanoyl-CoA (R06412, EC 4.2.1.17). Catalysed by 3-hydroxyacyl-CoA dehydrogenase / enoyl-CoA hydratase / 3-hydroxybutyryl-CoA epimerase: BST95_05640, BST95_12545; 3-hydroxyacyl-CoA dehydrogenase / enoyl-CoA hydratase / 3-hydroxybutyryl-CoA epimerase / enoyl-CoA isomerase: BST95_06775.
- Citronellate => Citronellyl-CoA. Citronellate + CoA + ATP <=> Citronellyl-CoA + AMP + Diphosphate (R08088, EC 6.2.1.-). Catalysed by citronellyl-CoA synthetase: BST95_09340, BST95_14430.
- Citronellyl-CoA => Geranoyl-CoA. Citronellyl-CoA + Acceptor <=> Geranoyl-CoA + Reduced acceptor (R08089, EC 1.3.99.-). Catalysed by citronellyl-CoA dehydrogenase: BST95_14320.

Name of this pathway: Pinene, camphor and geraniol degradation - Halioglobus japonicus
KEGG pathway hja00907
Class: Metabolism > Metabolism of terpenoids and polyketides
